# Selenocompound metabolism - Corynebacterium glucuronolyticum
KEGG pathway cglu00450
Organism: Corynebacterium glucuronolyticum (Prokaryotes > Bacteria > Actinomycetota > Corynebacterium)
The steps and any description are KEGG's general ones. This genome's genes are matched to them by orthology.
Class: Metabolism > Metabolism of other amino acids

Reactions
* L-Selenocysteine => L-Alanine + Hydrogen selenide. L-Selenocysteine + Reduced acceptor <=> Hydrogen selenide + L-Alanine + Acceptor (R03599, EC 4.4.1.16). Catalysed by cysteine desulfurase / selenocysteine lyase: I6J20_03420.
* Selenate => Adenylyl selenate. ATP + Selenate <=> Diphosphate + Adenylyl selenate (R04929, EC 2.7.7.4). Catalysed by sulfate adenylyltransferase subunit 1: I6J20_11340; sulfate adenylyltransferase subunit 2: I6J20_11335.
* L-Selenocystathionine => Selenohomocysteine. L-Selenocystathionine + H2O <=> Selenohomocysteine + Ammonia + Pyruvate (R04941, EC 4.4.1.13). Catalysed by cysteine-S-conjugate beta-lyase: I6J20_01065.
* Selenohomocysteine => L-Selenomethionine. Selenohomocysteine + 5-Methyltetrahydropteroyltri-L-glutamate <=> L-Selenomethionine + Tetrahydropteroyltri-L-glutamate (R09365, EC 2.1.1.14). Catalysed by 5-methyltetrahydropteroyltriglutamate--homocysteine methyltransferase: I6J20_01870, metE (I6J20_06905).
* L-Selenomethionine => Selenomethionyl-tRNA(Met). ATP + L-Selenomethionine + tRNA(Met) <=> AMP + Diphosphate + Selenomethionyl-tRNA(Met) (R04773, EC 6.1.1.10). Catalysed by methionyl-tRNA synthetase: I6J20_05785.
* Selenite => Hydrogen selenide. Hydrogen selenide + 3 NADP+ + 3 H2O <=> Selenite + 3 NADPH + 5 H+ (R03596, EC 1.8.1.9). Catalysed by thioredoxin reductase (NADPH): trxB (I6J20_10070).
* Methylselenic acid => Methaneselenol. 2 NADPH + 2 H+ + Methylselenic acid <=> 2 NADP+ + 2 H2O + Methaneselenol (R09372, EC 1.8.1.9). Catalysed by thioredoxin reductase (NADPH): trxB.
